L-serine biosynthesis in Shinella zoogloeoides

Class: Amino-acid biosynthesis. Proteins placed by automatic annotation (unreviewed entries).

Sub-pathway: L-serine from 3-phospho-D-glycerate
Step 1 of 3: phosphoglycerate dehydrogenase (EC 1.1.1.95). Genes: GR156_06390 (A0A6N8T9E8)
  (2R)-3-phosphoglycerate + NAD(+) = 3-phosphooxypyruvate + NADH + H(+) [RHEA:12641]
Step 2 of 3: phosphoserine transaminase (EC 2.6.1.52). Genes: GR156_06385 (A0A6N8T9G5)
  O-phospho-L-serine + 2-oxoglutarate = 3-phosphooxypyruvate + L-glutamate [RHEA:14329]
Step 3 of 3: phosphoserine phosphatase (EC 3.1.3.3). Genes: serB (GR156_09645, A0A6N8THA4)
  O-phospho-L-serine + H2O = L-serine + phosphate [RHEA:21208]
  O-phospho-D-serine + H2O = D-serine + phosphate [RHEA:24873]
